Organism: Mycobacterium gastri. Proteins placed by automatic annotation (unreviewed entries).

Member: apolipoprotein N-acyltransferase (EC 2.3.1.269). Genes: lnt (AWC07_17715, A0A1X1UW48), lnt (AWC07_08890, A0A1X1VGI9)
  N-terminal S-1,2-diacyl-sn-glyceryl-L-cysteinyl-[lipoprotein] + a glycerophospholipid = N-acyl-S-1,2-diacyl-sn-glyceryl-L-cysteinyl-[lipoprotein] + a 2-acyl-sn-glycero-3-phospholipid + H(+) [RHEA:48228]

Pathway: lipoprotein biosynthesis (N-acyl transfer) (protein modification) in Mycobacterium gastri.
